Pathway: Pantothenate and CoA biosynthesis - Couchioplanes caeruleus
KEGG pathway ccaz00770
Organism: Couchioplanes caeruleus (Prokaryotes > Bacteria > Actinomycetota > Couchioplanes)
The steps and any description are KEGG's general ones. This genome's genes are matched to them by orthology.
Class: Metabolism > Metabolism of cofactors and vitamins

Pantothenate biosynthesis, valine/L-aspartate => pantothenate (module M00119, complete in this genome):
1) L-Valine <=> 3-Methyl-2-oxobutanoic acid. L-Valine + 2-Oxoglutarate <=> 3-Methyl-2-oxobutanoic acid + L-Glutamate (R01214, EC 2.6.1.42). Catalysed by branched-chain amino acid aminotransferase: COUCH_07670.
2) 3-Methyl-2-oxobutanoic acid => 2-Dehydropantoate. 5,10-Methylenetetrahydrofolate + 3-Methyl-2-oxobutanoic acid + H2O <=> Tetrahydrofolate + 2-Dehydropantoate (R01226, EC 2.1.2.11). Catalysed by 3-methyl-2-oxobutanoate hydroxymethyltransferase: panB (COUCH_30575).
3) 2-Dehydropantoate <=> (R)-Pantoate. Reaction R02472. No gene is listed for this step.
4) New starting compound: L-Aspartate => beta-Alanine. L-Aspartate <=> beta-Alanine + CO2 (R00489, EC 4.1.1.11). Catalysed by aspartate 1-decarboxylase: COUCH_31735.
5) (R)-Pantoate + beta-Alanine => Pantothenate. ATP + (R)-Pantoate + beta-Alanine <=> AMP + Diphosphate + Pantothenate (R02473, EC 6.3.2.1). Catalysed by pantoate--beta-alanine ligase: panC (COUCH_02700).

Coenzyme A biosynthesis, pantothenate => CoA (module M00120, complete in this genome):
1) Pantothenate => D-4'-Phosphopantothenate. Reaction R03018. No gene is listed for this step.
2) D-4'-Phosphopantothenate => (R)-4'-Phosphopantothenoyl-L-cysteine. CTP + D-4'-Phosphopantothenate + L-Cysteine <=> CMP + Diphosphate + (R)-4'-Phosphopantothenoyl-L-cysteine (R04231, EC 6.3.2.5). Catalysed by phosphopantothenoylcysteine decarboxylase / phosphopantothenate---cysteine ligase: coaBC (COUCH_13455).
3) (R)-4'-Phosphopantothenoyl-L-cysteine => Pantetheine 4'-phosphate. (R)-4'-Phosphopantothenoyl-L-cysteine <=> Pantetheine 4'-phosphate + CO2 (R03269, EC 4.1.1.36). Catalysed by phosphopantothenoylcysteine decarboxylase / phosphopantothenate---cysteine ligase: coaBC.
4) Pantetheine 4'-phosphate <=> Dephospho-CoA. ATP + Pantetheine 4'-phosphate <=> Diphosphate + Dephospho-CoA (R03035, EC 2.7.7.3). Catalysed by pantetheine-phosphate adenylyltransferase: coaD (COUCH_07935), coaD (COUCH_37770).
5) Dephospho-CoA => CoA. ATP + Dephospho-CoA <=> ADP + CoA (R00130, EC 2.7.1.24). Catalysed by dephospho-CoA kinase: coaE (COUCH_29225).

Further reactions:
3-Aminopropanal => beta-Alanine. 3-Aminopropanal + NAD+ + H2O <=> beta-Alanine + NADH + H+ (R00904, EC 1.2.1.3). Catalysed by aldehyde dehydrogenase (NAD+): COUCH_04470, COUCH_04980.
CoA + Apo-[acyl-carrier protein] => Acyl-carrier protein + Adenosine 3',5'-bisphosphate. CoA + Apo-[acyl-carrier protein] <=> Adenosine 3',5'-bisphosphate + Acyl-carrier protein (R01625, EC 2.7.8.7). Catalysed by holo-[acyl-carrier protein] synthase: COUCH_34950.
Pyruvate => (S)-2-Acetolactate. (S)-2-Acetolactate + CO2 <=> 2 Pyruvate (R00226, EC 2.2.1.6). Catalysed by acetolactate synthase I/III small subunit: ilvN (COUCH_07630).
(S)-2-Acetolactate => (R)-2,3-Dihydroxy-3-methylbutanoate. (R)-2,3-Dihydroxy-3-methylbutanoate + NADP+ <=> (S)-2-Acetolactate + NADPH + H+ (R04439, EC 1.1.1.86). Catalysed by ketol-acid reductoisomerase: ilvC (COUCH_07625).
(R)-2,3-Dihydroxy-3-methylbutanoate => 3-Methyl-2-oxobutanoic acid. (R)-2,3-Dihydroxy-3-methylbutanoate <=> 3-Methyl-2-oxobutanoic acid + H2O (R04441, EC 4.2.1.9). Catalysed by dihydroxy-acid dehydratase: ilvD (COUCH_07645).
3-Ureidopropionate => beta-Alanine. 3-Ureidopropionate + H2O <=> beta-Alanine + CO2 + Ammonia (R00905, EC 3.5.1.6). Catalysed by beta-ureidopropionase / N-carbamoyl-L-amino-acid hydrolase: COUCH_33120.

Modules complete in this genome:
Valine/isoleucine biosynthesis, pyruvate => valine / 2-oxobutanoate => isoleucine (M00019)
Pantothenate biosynthesis, valine/L-aspartate => pantothenate (M00119)
Coenzyme A biosynthesis, pantothenate => CoA (M00120)
